Tetrahydrofolate interconversion in Dictyostelium purpureum

Class: One-carbon metabolism. Proteins placed by automatic annotation (unreviewed entries).

Member: glycine hydroxymethyltransferase (EC 2.1.2.1). Genes: DICPUDRAFT_53574 (F0ZDH7), DICPUDRAFT_97107 (F0ZDZ0)
  (6R)-5,10-methylene-5,6,7,8-tetrahydrofolate + glycine + H2O = (6S)-5,6,7,8-tetrahydrofolate + L-serine [RHEA:15481]
Member: formate--tetrahydrofolate ligase (EC 6.3.4.3). Genes: DICPUDRAFT_97516 (F0ZHB9)
  (6S)-5,6,7,8-tetrahydrofolate + formate + ATP = (6R)-10-formyltetrahydrofolate + ADP + phosphate [RHEA:20221]
Other members. Genes: DICPUDRAFT_34262 (F0ZME6)
